Target: Uba7
Organism: Rattus norvegicus (translated from human by orthology)
Identifier: A0A0G2K735

Regulation collected from pathway and interaction resources:
- Binding partners, no direction known: A6IUW5 [BioGRID, DIP, HINT, HPRD, HuRI, InnateDB, IntAct, Lit-BM-17, SPIKE; PMID 14976209, 17597759, 18356159, 20975683, 33961781, 34599178, 37553340, 38042859, 16169070, 16009940, 16189514, 25416956, 32296183, 16884686, 22693631]